Organism: Rattus norvegicus (translated from human by orthology)
Evidence: text mining, prediction, high-throughput screens or automatic expansion of pathway diagrams; not curated as such by hand

Text-mined or predicted regulation:
1. Transcription factors without a cited paper, each regulates transcription of [this gene product]: A0A8I5ZMQ8, Fos, Foxa1 [PAZAR, DoRothEA confidence D]; Hes1 [ReMap, DoRothEA confidence D]

Target: Ugt2a3
Identifier: A0A0G2JW02